A KEGG organism pathway
Organism: Cucumis sativus (cucumber) (Eukaryotes > Plants > Eudicots > Cucumber family)
Derived from the reference map by orthology, which does not show that the pathway is active here.

## Genes
- 101210864: polyubiquitin [K08770]
- 101219285: polyubiquitin [K08770]
- UBQ14 (105434404): polyubiquitin [K08770]
- 101205082: ubiquitin-60S ribosomal protein L40 [K02927]
- 101209137: ubiquitin-60S ribosomal protein L40 isoform X1 [K02927]
- 101209425: ubiquitin-60S ribosomal protein L40 [K02927]
- 101210110: ubiquitin-40S ribosomal protein S27a [K02977]
- 101218512: ubiquitin-40S ribosomal protein S27a-like [K02977]
- 101215209: ubiquitin-activating enzyme E1 1 [K03178; EC 6.2.1.45]
- 101222333: SUMO-activating enzyme subunit 1B-1 [K10684; EC 6.2.1.45]
- 101205378: SUMO-activating enzyme subunit 2 [K10685; EC 6.2.1.45]
- 101209336: NEDD8-activating enzyme E1 catalytic subunit [K10686; EC 6.2.1.64]
- 101222773: ubiquitin-conjugating enzyme E2 2 [K10573; EC 2.3.2.23]
- 101223010: ubiquitin-conjugating enzyme E2 2 [K10573; EC 2.3.2.23]
- 101207006: probable ubiquitin-conjugating enzyme E2 C isoform X1 [K06688; EC 2.3.2.23]
- 101208947: ubiquitin-conjugating enzyme E2 20 [K06688; EC 2.3.2.23]
- 101206128: ubiquitin-conjugating enzyme E2 5A [K06689; EC 2.3.2.23]
- 101207365: ubiquitin-conjugating enzyme E2 10 [K06689; EC 2.3.2.23]
- 101207672: ubiquitin-conjugating enzyme E2 28 [K06689; EC 2.3.2.23]
- 101210687: ubiquitin-conjugating enzyme E2-17 kDa [K06689; EC 2.3.2.23]
- 101210924: ubiquitin-conjugating enzyme E2 28 [K06689; EC 2.3.2.23]
- 101214447: ubiquitin-conjugating enzyme E2-17 kDa [K06689; EC 2.3.2.23]
- 101214912: ubiquitin-conjugating enzyme E2-17 kDa [K06689; EC 2.3.2.23]
- 101220694: ubiquitin-conjugating enzyme E2 10 [K06689; EC 2.3.2.23]
- 101220979: ubiquitin-conjugating enzyme E2 28 [K06689; EC 2.3.2.23]
- 101218140: constitutive photomorphogenesis protein 10 [K20217; EC 2.3.2.23]
- 101217152: ubiquitin-conjugating enzyme E2 7 [K10575; EC 2.3.2.23]
- 101210421: ubiquitin-conjugating enzyme E2 5 isoform X1 [K10576; EC 2.3.2.23]
- 101216007: ubiquitin-conjugating enzyme E2 4 [K10576; EC 2.3.2.23]
- 101221105: ubiquitin-conjugating enzyme E2-23 kDa isoform X1 [K10576; EC 2.3.2.23]
- 101221190: ubiquitin-conjugating enzyme E2-23 kDa isoform X1 [K10576; EC 2.3.2.23]
- 101208997: SUMO-conjugating enzyme SCE1 [K10577]
- 101211477: ubiquitin-conjugating enzyme E2 32 [K10578; EC 2.3.2.23]
- 101208967: ubiquitin-conjugating enzyme E2 34 [K04554; EC 2.3.2.23]
- 101209270: ubiquitin-conjugating enzyme E2 27 [K04649; EC 2.3.2.23]
- 101205966: NEDD8-conjugating enzyme Ubc12 [K10579; EC 2.3.2.34]
- 101214340: NEDD8-conjugating enzyme Ubc12 isoform X2 [K10579; EC 2.3.2.34]
- UBC13 (101212453): ubiquitin-conjugating enzyme E2 35-like [K10580; EC 2.3.2.23]
- 101204759: probable ubiquitin-conjugating enzyme E2 24 [K10581; EC 2.3.2.24]
- 101219881: probable ubiquitin-conjugating enzyme E2 25 isoform X2 [K10581; EC 2.3.2.24]
- 101220698: probable ubiquitin-conjugating enzyme E2 23 isoform X1 [K10581; EC 2.3.2.24]
- 101221014: probable ubiquitin-conjugating enzyme E2 25 [K10581; EC 2.3.2.24]
- 101205676: ubiquitin-conjugating enzyme E2 22 [K10583; EC 2.3.2.23]
- 101202936: probable ubiquitin-conjugating enzyme E2 16 [K10688; EC 2.3.2.23, 2.3.2.25]
- 101205886: E3 ubiquitin-protein ligase UPL7 [K10588; EC 2.3.2.26]
- 101218340: E3 ubiquitin-protein ligase UPL6 [K10589; EC 2.3.2.26]
- 101211492: E3 ubiquitin-protein ligase UPL4 [K10590; EC 2.3.2.26]
- 101218793: E3 ubiquitin-protein ligase UPL3 [K10590; EC 2.3.2.26]
- 101207789: E3 ubiquitin-protein ligase UPL2 [K10592; EC 2.3.2.26]
- 101223063: E3 ubiquitin-protein ligase UPL1 isoform X1 [K10592; EC 2.3.2.26]
- 101211398: probable ubiquitin conjugation factor E4 [K10597; EC 2.3.2.27]
- 101215457: E3 ubiquitin-protein ligase CHIP isoform X1 [K09561; EC 2.3.2.27]
- 101204462: peptidyl-prolyl cis-trans isomerase CYP65 [K10598; EC 5.2.1.8]
- 101204424: pre-mRNA-processing factor 19 [K10599; EC 2.3.2.27]
- 101205198: E3 ubiquitin-protein ligase DIS1 [K04506; EC 2.3.2.27]
- 101206998: E3 ubiquitin-protein ligase SINA-like 10 [K04506; EC 2.3.2.27]
- 101209363: E3 ubiquitin-protein ligase SINAT3 [K04506; EC 2.3.2.27]
- 101213438: E3 ubiquitin-protein ligase SINAT2-like [K04506; EC 2.3.2.27]
- 101215696: E3 ubiquitin-protein ligase SINAT5 [K04506; EC 2.3.2.27]
- 101220834: E3 ubiquitin-protein ligase DIS1 [K04506; EC 2.3.2.27]
- 105434867: E3 ubiquitin-protein ligase SINAT5 [K04506; EC 2.3.2.27]
- 101203654: E3 ubiquitin-protein ligase COP1 isoform X1 [K10143; EC 2.3.2.27]
- 101210608: E3 ubiquitin-protein ligase COP1 [K10143; EC 2.3.2.27]
- 101214341: LOW QUALITY PROTEIN: WD repeat-containing protein RUP2 [K10143; EC 2.3.2.27]
- 101203062: probable E3 ubiquitin-protein ligase RZFP34 [K10144; EC 2.3.2.27]
- 101203488: E3 ubiquitin-protein ligase RZFP34 isoform X1 [K10144; EC 2.3.2.27]
- 101215815: E3 ubiquitin-protein ligase MIEL1 [K10144; EC 2.3.2.27]
- 101219616: E3 ubiquitin-protein ligase MIEL1 [K10144; EC 2.3.2.27]
- 101221553: E3 ubiquitin-protein ligase RZFP34 isoform X1 [K10144; EC 2.3.2.27]
- 101213115: E4 SUMO-protein ligase PIAL2 isoform X1 [K04706; EC 2.3.2.-]
- 101215351: ERAD-associated E3 ubiquitin-protein ligase HRD1B isoform X2 [K10601; EC 2.3.2.27]
- 101209538: RING-box protein 1a [K03868; EC 2.3.2.32]
- 101209687: RING-box protein 1a [K03868; EC 2.3.2.32]
- 101216323: cullin-1 [K03347]
- 101209121: SKP1-like protein 14 [K03094]
- 101209382: SKP1-like protein 1B [K03094]
- 101217906: SKP1-like protein 1B [K03094]
- 101219424: SKP1-like protein 1 [K03094]
- 101220292: F-box protein SKP2A isoform X1 [K03875]
- 101215461: LOW QUALITY PROTEIN: elongin-C [K03872]
- UBI-1 (101217288): transcription elongation factor B polypeptide 2-like [K03873]
- 101204239: cullin-3A isoform X1 [K03869]
- 101203512: cullin-4 [K10609]
- 101208613: DNA damage-binding protein 1 [K10610]
- 101212319: protein DAMAGED DNA-BINDING 2 [K10140]
- 101209203: WD repeat-containing protein ATCSA-1 isoform X2 [K10570]
- 101220010: light-mediated development protein DET1 isoform X1 [K10571]
- 105436141: anaphase-promoting complex subunit 11 [K03358]
- 101206294: anaphase-promoting complex subunit 2 [K03349]
- 101208421: cell division cycle 20.2, cofactor of APC complex [K03363]
- 101213539: cell division cycle 20.2, cofactor of APC complex [K03363]
- 101215923: protein FIZZY-RELATED 3 [K03364]
- 101220762: protein FIZZY-RELATED 2 [K03364]
- 101222904: anaphase-promoting complex subunit 1 isoform X1 [K03348]
- 101209533: cell division cycle protein 27 homolog B isoform X2 [K03350]
- 101220229: anaphase-promoting complex subunit 4 [K03351]
- 101214623: anaphase-promoting complex subunit 5 isoform X1 [K03352]
- 101217217: anaphase-promoting complex subunit 6 isoform X1 [K03353]
- 101215365: anaphase-promoting complex subunit 7 isoform X1 [K03354]
- 101218739: anaphase-promoting complex subunit 8 [K03355]
- 101218217: anaphase-promoting complex subunit 10 [K03357]
- 101219832: anaphase-promoting complex subunit 13 [K12456]

The pathway described above: Ubiquitin mediated proteolysis - Cucumis sativus (cucumber)
KEGG pathway csv04120
Class: Genetic Information Processing > Folding, sorting and degradation
